# Cell cycle organisation > DNA replication > preinitiation > origin recognition complex > component ORC1

Organism: Vaccinium macrocarpon
Source: MapMan bin assignment (PLAZA 5.0)

Genes assigned to this bin (2):
- vmacro12587
- vmacro17434

Identifier: 13.2.1.1.1
Parent bin: Cell cycle organisation > DNA replication > preinitiation > origin recognition complex
